Organism: Denitrobaculum tricleocarpae. Proteins placed by automatic annotation (unreviewed entries).

Sub-pathway: (S)-malate from isocitrate
Step 2 of 2: malate synthase (EC 2.3.3.9). Genes: glcB (FKG95_24340, A0A545TB21)
  glyoxylate + acetyl-CoA + H2O = (S)-malate + CoA + H(+) [RHEA:18181]

Pathway: glyoxylate cycle (carbohydrate metabolism) in Denitrobaculum tricleocarpae.
